MapMan bin: Multi-process regulation > G-protein-dependent signalling > heterotrimeric G-protein complex > component gamma
Species: Cardamine hirsuta
Database: MapMan bin assignment (PLAZA 5.0)
Identifier: 27.9.2.4
Parent bin: Multi-process regulation > G-protein-dependent signalling > heterotrimeric G-protein complex

Genes assigned to this bin (3):
- CARHR291560
- CARHR192170
- CARHR098880
